Organism: Alistipes indistinctus YIT 12060. Proteins placed by automatic annotation (unreviewed entries).

Sub-pathway: (S)-tetrahydrodipicolinate from L-aspartate
Step 1 of 4: aspartate kinase (EC 2.7.2.4). Genes: HMPREF9450_00835 (G5H6Z2), HMPREF9450_00990 (G5H7E7), HMPREF9450_01832 (G5HB17)
  L-aspartate + ATP = 4-phospho-L-aspartate + ADP [RHEA:23776]
Step 1 of 4: aspartate kinase (EC 2.7.2.4); homoserine dehydrogenase (EC 1.1.1.3). Genes: HMPREF9450_01734 (G5HAR9)
  L-aspartate + ATP = 4-phospho-L-aspartate + ADP [RHEA:23776]
  L-homoserine + NADP(+) = L-aspartate 4-semialdehyde + NADPH + H(+) [RHEA:15761]
  L-homoserine + NAD(+) = L-aspartate 4-semialdehyde + NADH + H(+) [RHEA:15757]
Step 2 of 4: aspartate-semialdehyde dehydrogenase (EC 1.2.1.11). Genes: asd (HMPREF9450_00767, G5H7W4)
  L-aspartate 4-semialdehyde + phosphate + NADP(+) = 4-phospho-L-aspartate + NADPH + H(+) [RHEA:24284]
Step 3 of 4: 4-hydroxy-tetrahydrodipicolinate synthase (EC 4.3.3.7). Genes: dapA (HMPREF9450_01799, G5HAY4)
  L-aspartate 4-semialdehyde + pyruvate = (2S,4S)-4-hydroxy-2,3,4,5-tetrahydrodipicolinate + H2O + H(+) [RHEA:34171]

Sub-pathway: DL-2,6-diaminopimelate from (S)-tetrahydrodipicolinate
Step 1 of 1: diaminopimelate dehydrogenase (EC 1.4.1.16). Genes: HMPREF9450_01365 (G5H9Q0)
  meso-2,6-diaminopimelate + NADP(+) + H2O = (S)-2-amino-6-oxoheptanedioate + NH4(+) + NADPH + H(+) [RHEA:13561]

Sub-pathway: DL-2,6-diaminopimelate from LL-2,6-diaminopimelate
Step 1 of 1: diaminopimelate epimerase (EC 5.1.1.7). Genes: dapF (HMPREF9450_00944, G5H7A1)
  (2S,6S)-2,6-diaminopimelate = meso-2,6-diaminopimelate [RHEA:15393]

Sub-pathway: L-lysine from DL-2,6-diaminopimelate
Step 1 of 1: diaminopimelate decarboxylase (EC 4.1.1.20). Genes: lysA (HMPREF9450_01831, G5HB16)
  meso-2,6-diaminopimelate + H(+) = L-lysine + CO2 [RHEA:15101]

Pathway: L-lysine biosynthesis via DAP pathway (amino-acid biosynthesis) in Alistipes indistinctus YIT 12060.
